Organism: Cyanidioschyzon merolae
Source: MapMan bin assignment (Mercator4 X4, Ensembl Plants 39)

Genes assigned to this bin (1):
- psaE (photosystem I iron-sulfur center (subunit VII))

MapMan bin: Photosynthesis > photophosphorylation > photosystem I > PS-I complex > component PsaE
Identifier: 1.1.4.2.5
Parent bin: Photosynthesis > photophosphorylation > photosystem I > PS-I complex
